Organism: Laccaria bicolor S238N-H82. Proteins placed by automatic annotation (unreviewed entries).

Sub-pathway: L-ornithine and urea from L-arginine
Step 1 of 1: arginase (EC 3.5.3.1). Genes: LACBIDRAFT_176615 (B0CSQ6)
  L-arginine + H2O = urea + L-ornithine [RHEA:20569]

Pathway: urea cycle (nitrogen metabolism) in Laccaria bicolor S238N-H82.
